# Amino acid metabolism > degradation > aromatic amino acid > tyrosine

Organism: Asparagus officinalis
Source: MapMan bin assignment (PLAZA 5.0)

Amino acid metabolism > degradation > aromatic amino acid > tyrosine > tyrosine aminotransferase (TAT) (4):
evm.TU.AsparagusV1_01.3087.V1.1, evm.TU.AsparagusV1_01.3088.V1.1, evm.TU.AsparagusV1_02.2012.V1.1, evm.TU.AsparagusV1_09.800.V1.1

Amino acid metabolism > degradation > aromatic amino acid > tyrosine > homogentisate dioxygenase (1):
evm.TU.AsparagusV1_06.1075.V1.1

Amino acid metabolism > degradation > aromatic amino acid > tyrosine > maleylacetoacetate isomerase (2):
evm.TU.AsparagusV1_02.534.V1.1, evm.TU.AsparagusV1_09.422.V1.1

Amino acid metabolism > degradation > aromatic amino acid > tyrosine > fumarylacetoacetate hydrolase (FAH) (2):
- evm.TU.AsparagusV1_05.3029.V1.1
- evm.TU.AsparagusV1_05.3030.V1.1

Identifier: 4.2.8.4
Parent bin: Amino acid metabolism > degradation > aromatic amino acid
Child terms with annotated genes: Amino acid metabolism > degradation > aromatic amino acid > tyrosine > tyrosine aminotransferase (TAT) (4); Amino acid metabolism > degradation > aromatic amino acid > tyrosine > homogentisate dioxygenase (1); Amino acid metabolism > degradation > aromatic amino acid > tyrosine > maleylacetoacetate isomerase (2); Amino acid metabolism > degradation > aromatic amino acid > tyrosine > fumarylacetoacetate hydrolase (FAH) (2)
